D-ribose degradation in Labedella phragmitis

Class: Carbohydrate metabolism. Proteins placed by automatic annotation (unreviewed entries).

Sub-pathway: D-ribose 5-phosphate from beta-D-ribopyranose
Step 1 of 2: D-ribose pyranase (EC 5.4.99.62). Genes: rbsD (ELQ90_03605, A0A3S3ZBF2)
  beta-D-ribopyranose = beta-D-ribofuranose [RHEA:25432]
Step 2 of 2: ribokinase (EC 2.7.1.15). Genes: rbsK (ELQ90_03610, A0A444PYT8)
  D-ribose + ATP = D-ribose 5-phosphate + ADP + H(+) [RHEA:13697]
